A KEGG organism pathway
Organism: Chryseobacterium piperi (Prokaryotes > Bacteria > Bacteroidota > Chryseobacterium)
Derived from the reference map by orthology, which does not show that the pathway is active here.

Genes
CJF12_12335: 5-formyltetrahydrofolate cyclo-ligase [K01934; EC 6.3.3.2]
CJF12_10940: dihydrofolate reductase [K00287; EC 1.5.1.3]
glyA (CJF12_18945): serine hydroxymethyltransferase [K00600; EC 2.1.2.1]
CJF12_19760: thymidylate synthase [K00560; EC 2.1.1.45]
metH (CJF12_11845): methionine synthase [K00548; EC 2.1.1.13]
CJF12_11855: 5-methyltetrahydrofolate--homocysteine methyltransferase [K00548; EC 2.1.1.13]

The pathway described above: Folate transport and metabolism - Chryseobacterium piperi
KEGG pathway cpip04981
Class: Organismal Systems > Digestive system
